KBase model GCF_001605965.1: Glycerolipid metabolism
Organism: Pseudomonas koreensis
4 reactions and 14 genes.
The model file names no subsystems; reactions are grouped by the subsystem or pathway that their identifiers have in BiGG, VMH, KEGG or MetaCyc, so a group may be only a fragment of its pathway.

reaction | equation | compartment | EC | gene rule | PMID
rxn00762_c0: glycerol:NAD+ 2-oxidoreductase | NAD + Glycerol ⇌ NADH + H+ + Glycerone | cytosol | 1.1.1.6 | AYO71_RS15340 | -
rxn00615_c0: ATP:glycerol 3-phosphotransferase | ATP + Glycerol ⇌ ADP + H+ + Glycerol-3-phosphate | cytosol | 2.7.1.30 | AYO71_RS24580 | -
rxn00763_c0: Glycerol:NAD+ oxidoreductase | NAD + Glycerol ⇌ NADH + H+ + D-Glyceraldehyde | cytosol | 1.1.1.-, 1.1.1.1, 1.1.1.21 | AYO71_RS22600 and AYO71_RS15160 and AYO71_RS27500 and AYO71_RS14240 and AYO71_RS09260 and AYO71_RS13735 | -
rxn01286_c0: D-Glyceraldehyde:NAD+ oxidoreductase | H2O + NAD + D-Glyceraldehyde → NADH + 2 H+ + Glycerate | cytosol | 1.2.1.3 | AYO71_RS18175 and AYO71_RS24285 and AYO71_RS26800 and AYO71_RS00935 and AYO71_RS14255 and AYO71_RS01795 | -

Genes: AYO71_RS15340, AYO71_RS24580, AYO71_RS22600, AYO71_RS15160, AYO71_RS27500, AYO71_RS14240, AYO71_RS09260, AYO71_RS13735, AYO71_RS18175, AYO71_RS24285, AYO71_RS26800, AYO71_RS00935, AYO71_RS14255, AYO71_RS01795